# Carbohydrate metabolism > sucrose metabolism > degradation > invertase activities > vacuolar/cell wall invertase inhibitor (VIF2)

Organism: Oryza sativa Japonica Group
Source: MapMan bin assignment (MapMan store resource 541)

Genes assigned to this bin (1):
- LOC4344463 (pectinesterase inhibitor 28-like)

Identifier: 3.1.4.1.4
Parent bin: Carbohydrate metabolism > sucrose metabolism > degradation > invertase activities
